Pathway: GnRH signaling pathway - Corvus brachyrhynchos (American crow)
KEGG pathway cbrc04912
Organism: Corvus brachyrhynchos (American crow) (Eukaryotes > Animals > Birds > Passeriformes)
Derived from the reference map by orthology, which does not show that the pathway is active here.
Class: Organismal Systems > Endocrine system

## Interactions and regulation (reference wiring, genes placed by orthology)
Key: -> activation, -| inhibition, => induced expression, =| repressed expression, --- binding, -+- dissociation, ..> indirect effect, -/- lost interaction, ... state change.
GNRH1 -> 103619672 [GNRHR]/103619997 [GNRHR]
103619672 [GNRHR]/103619997 [GNRHR] -> GNAS; 103613258 [GNAQ]/103616457 [GNAQ]/103622123 [GNA11]
GNAS -> ADCY1 group (ADCY1, ADCY2, ADCY5, ADCY6, ADCY7, ADCY8, ADCY9)
ADCY1 group is linked to PRKACB via 3',5'-Cyclic AMP
PRKACB -> ATF4 (phosphorylation)
103613258 [GNAQ]/103616457 [GNAQ]/103622123 [GNA11] -> PLCB4 group (PLCB4, PLCB1, PLCB2, 103624416 [PLCB])
PLCB4 group is linked to ITPR1/ITPR2/ITPR3 via D-myo-Inositol 1,4,5-trisphosphate
PLCB4 group is linked to PRKCA via Diacylglycerol
ITPR1/ITPR2/ITPR3 is linked to CALM1 group (CALM1, CALML4, CALM2, 103611353 [CALM]) via Calcium cation
CALM1 group -> CAMK2A group (CAMK2A, CAMK2D, CAMK2B, CAMK2G)

## Genes
GNRH1 (103614556): progonadoliberin-1 isoform X3 [K05252]
103619672: putative gonadotropin-releasing hormone II receptor [K04280]
103619997: gonadotropin-releasing hormone II receptor [K04280]
GNAS (103617997): guanine nucleotide-binding protein G(s) subunit alpha [K04632]
ADCY1 (103614095): adenylate cyclase type 1 [K08041; EC 4.6.1.1]
ADCY2 (103618790): adenylate cyclase type 2 [K08042; EC 4.6.1.1]
ADCY5 (103619683): adenylate cyclase type 5 [K08045; EC 4.6.1.1]
ADCY6 (103611920): adenylate cyclase type 6 [K08046; EC 4.6.1.1]
ADCY7 (103620194): adenylate cyclase type 7 isoform X1 [K08047; EC 4.6.1.1]
ADCY8 (103623540): adenylate cyclase type 8 [K08048; EC 4.6.1.1]
ADCY9 (103620492): adenylate cyclase type 9 [K08049; EC 4.6.1.1]
PRKACB (103612625): cAMP-dependent protein kinase catalytic subunit beta isoform X1 [K04345; EC 2.7.11.11]
ATF4 (103618102): cyclic AMP-dependent transcription factor ATF-4 [K04374]
103613258: guanine nucleotide-binding protein G(q) subunit alpha [K04634]
103616457: guanine nucleotide-binding protein G(q) subunit alpha [K04634]
103622123: guanine nucleotide-binding protein subunit alpha-11 [K04635]
PLCB4 (103622983): 1-phosphatidylinositol 4,5-bisphosphate phosphodiesterase beta-4 isoform X1 [K05858; EC 3.1.4.11]
PLCB1 (103623017): 1-phosphatidylinositol 4,5-bisphosphate phosphodiesterase beta-1 isoform X1 [K05858; EC 3.1.4.11]
103624416: 1-phosphatidylinositol 4,5-bisphosphate phosphodiesterase beta-3-like [K05858; EC 3.1.4.11]
PLCB2 (103624745): 1-phosphatidylinositol 4,5-bisphosphate phosphodiesterase beta-2 isoform X1 [K05858; EC 3.1.4.11]
ITPR1 (103616302): inositol 1,4,5-trisphosphate receptor type 1 isoform X1 [K04958]
ITPR2 (103623356): inositol 1,4,5-trisphosphate receptor type 2 isoform X1 [K04959]
ITPR3 (103625304): inositol 1,4,5-trisphosphate receptor type 3 isoform X1 [K04960]
103611353: calmodulin, striated muscle [K02183]
CALM1 (103612112): calmodulin [K02183]
CALML4 (103619856): calmodulin-like protein 4 [K02183]
CALM2 (103622754): calmodulin [K02183]
CAMK2A (103611405): calcium/calmodulin-dependent protein kinase type II subunit alpha isoform X1 [K04515; EC 2.7.11.17]
CAMK2D (103619207): calcium/calmodulin-dependent protein kinase type II subunit delta isoform X1 [K04515; EC 2.7.11.17]
CAMK2B (103620297): calcium/calmodulin-dependent protein kinase type II subunit beta [K04515; EC 2.7.11.17]
CAMK2G (103624446): calcium/calmodulin-dependent protein kinase type II subunit gamma [K04515; EC 2.7.11.17]
PRKCA (103620084): protein kinase [K02677; EC 2.7.11.13]
